RNA processing > pre-mRNA splicing > spliceosome-associated non-snRNP MOS4-associated complex (MAC)
Spirodela polyrhiza, MapMan bin assignment (PLAZA 5.0)

Identifier: 16.2.5
Parent bin: RNA processing > pre-mRNA splicing
Child terms with annotated genes: RNA processing > pre-mRNA splicing > spliceosome-associated non-snRNP MOS4-associated complex (MAC) > core components (4); RNA processing > pre-mRNA splicing > spliceosome-associated non-snRNP MOS4-associated complex (MAC) > associated components (11); RNA processing > pre-mRNA splicing > spliceosome-associated non-snRNP MOS4-associated complex (MAC) > recruitment to spliceosome (1)

RNA processing > pre-mRNA splicing > spliceosome-associated non-snRNP MOS4-associated complex (MAC) > core components (4):
- Spipo1G0000900
- Spipo1G0009800
- Spipo22G0014000
- Spipo29G0008500

RNA processing > pre-mRNA splicing > spliceosome-associated non-snRNP MOS4-associated complex (MAC) > associated components (11):
- Spipo4G0045000
- Spipo5G0071200
- Spipo16G0023600
- Spipo29G0018700
- Spipo3G0091900
- Spipo21G0043400
- Spipo4G0009800
- Spipo17G0002300
- Spipo14G0021000
- Spipo4G0110200
- Spipo11G0004300

RNA processing > pre-mRNA splicing > spliceosome-associated non-snRNP MOS4-associated complex (MAC) > recruitment to spliceosome (1):
Spipo12G0066100
